Organism: Egretta garzetta. Proteins placed by automatic annotation (unreviewed entries).

Member: cholesterol 7-desaturase (EC 1.14.19.21). Genes: Z169_02106 (A0A091IZT4)
  cholesterol + NADPH + O2 + H(+) = 7-dehydrocholesterol + NADP(+) + 2 H2O [RHEA:45024]
  cholesterol + NADH + O2 + H(+) = 7-dehydrocholesterol + NAD(+) + 2 H2O [RHEA:51644]

Pathway: dafachronic acid biosynthesis (steroid hormone biosynthesis) in Egretta garzetta.
